Glycolysis / Gluconeogenesis - Geothrix sp. PMB-07
KEGG pathway gep00010
Organism: Geothrix sp. PMB-07 (Prokaryotes > Bacteria > Acidobacteriota > Geothrix)
Derived from the reference map by orthology, which does not show that the pathway is active here.
Class: Metabolism > Carbohydrate metabolism

Glycolysis is the process of converting glucose into pyruvate and generating small amounts of ATP (energy) and NADH (reducing power). It is a central pathway that produces important precursor metabolites: six-carbon compounds of glucose-6P and fructose-6P and three-carbon compounds of glycerone-P, glyceraldehyde-3P, glycerate-3P, phosphoenolpyruvate, and pyruvate. Acetyl-CoA, another important precursor metabolite, is produced by oxidative decarboxylation of pyruvate. When the enzyme genes of this pathway are examined in completely sequenced genomes, the reaction steps of three-carbon compounds from glycerone-P to pyruvate form a conserved core module, which is found in almost all organisms and which sometimes contains operon structures in bacterial genomes. Gluconeogenesis is a synthesis pathway of glucose from noncarbohydrate precursors. It is essentially a reversal of glycolysis with minor variations of alternative paths.

## Glycolysis (Embden-Meyerhof pathway), glucose => pyruvate (module M00001, complete in this genome)
Step 1: alpha-D-Glucose => alpha-D-Glucose 6-phosphate. ATP + alpha-D-Glucose <=> ADP + alpha-D-Glucose 6-phosphate (R01786, EC 2.7.1.2). Catalysed by glucokinase: Q9293_18475; glucokinase: Q9293_00905, Q9293_02890, Q9293_03350, Q9293_09010, Q9293_11985, Q9293_14415, Q9293_14935.
Step 2: alpha-D-Glucose 6-phosphate <=> D-Fructose 6-phosphate (R13199, EC 5.3.1.9). Catalysed by glucose-6-phosphate isomerase: Q9293_16280.
Step 3: D-Fructose 6-phosphate => D-Fructose 1,6-bisphosphate. ATP + D-Fructose 6-phosphate <=> ADP + D-Fructose 1,6-bisphosphate (R00756, EC 2.7.1.11). Catalysed by 6-phosphofructokinase 1: pfkA (Q9293_02155); ATP-dependent phosphofructokinase / diphosphate-dependent phosphofructokinase: Q9293_06510.
Step 4: D-Fructose 1,6-bisphosphate <=> Glycerone phosphate + D-Glyceraldehyde 3-phosphate (R01068, EC 4.1.2.13). Catalysed by fructose-bisphosphate aldolase, class II: fbaA (Q9293_06515); fructose-bisphosphate aldolase, class I: Q9293_09955.
Step 5: Glycerone phosphate <=> D-Glyceraldehyde 3-phosphate. D-Glyceraldehyde 3-phosphate <=> Glycerone phosphate (R01015, EC 5.3.1.1). Catalysed by triosephosphate isomerase (TIM): tpiA (Q9293_11115).
Step 6: D-Glyceraldehyde 3-phosphate <=> 3-Phospho-D-glyceroyl phosphate. D-Glyceraldehyde 3-phosphate + Orthophosphate + NAD+ <=> 3-Phospho-D-glyceroyl phosphate + NADH + H+ (R01061, EC 1.2.1.12). Catalysed by glyceraldehyde 3-phosphate dehydrogenase (phosphorylating): Q9293_09850, Q9293_09855, gap (Q9293_18470).
Step 7: 3-Phospho-D-glyceroyl phosphate <=> 3-Phospho-D-glycerate. ATP + 3-Phospho-D-glycerate <=> ADP + 3-Phospho-D-glyceroyl phosphate (R01512, EC 2.7.2.3). Catalysed by phosphoglycerate kinase: Q9293_11100.
Step 8: 3-Phospho-D-glycerate <=> 2-Phospho-D-glycerate. 2-Phospho-D-glycerate <=> 3-Phospho-D-glycerate (R01518, EC 5.4.2.12). Catalysed by 2,3-bisphosphoglycerate-independent phosphoglycerate mutase: gpmI (Q9293_13520).
Step 9: 2-Phospho-D-glycerate <=> Phosphoenolpyruvate. 2-Phospho-D-glycerate <=> Phosphoenolpyruvate + H2O (R00658, EC 4.2.1.11). Catalysed by enolase 1/2/3: eno (Q9293_00485).
Step 10: Phosphoenolpyruvate => Pyruvate. ATP + Pyruvate <=> ADP + Phosphoenolpyruvate (R00200, EC 2.7.1.40). Catalysed by pyruvate kinase: pyk (Q9293_09840).

## Gluconeogenesis, oxaloacetate => fructose-6P (module M00003, complete in this genome)
Step 1: Oxaloacetate => Phosphoenolpyruvate. GTP + Oxaloacetate <=> GDP + Phosphoenolpyruvate + CO2 (R00431, EC 4.1.1.32). Catalysed by phosphoenolpyruvate carboxykinase (GTP): Q9293_03565. Alternatively: ITP + Oxaloacetate <=> IDP + Phosphoenolpyruvate + CO2 (R00726, EC 4.1.1.32). Catalysed by phosphoenolpyruvate carboxykinase (GTP): Q9293_03565.
Step 2: Phosphoenolpyruvate <=> 2-Phospho-D-glycerate. Reaction R00658 (eno), as in step 9 of module M00001.
Step 3: 2-Phospho-D-glycerate <=> 3-Phospho-D-glycerate. Reaction R01518 (gpmI), as in step 8 of module M00001.
Step 4: 3-Phospho-D-glycerate <=> 3-Phospho-D-glyceroyl phosphate. Reaction R01512 (Q9293_11100), as in step 7 of module M00001.
Step 5: 3-Phospho-D-glyceroyl phosphate <=> D-Glyceraldehyde 3-phosphate. Reaction R01061 (Q9293_09850, Q9293_09855, gap), as in step 6 of module M00001.
Step 6: D-Glyceraldehyde 3-phosphate <=> Glycerone phosphate. Reaction R01015 (tpiA), as in step 5 of module M00001.
Step 7: Glycerone phosphate + D-Glyceraldehyde 3-phosphate <=> D-Fructose 1,6-bisphosphate. Reaction R01068 (fbaA, Q9293_09955), as in step 4 of module M00001.
Step 8: D-Fructose 1,6-bisphosphate => D-Fructose 6-phosphate. D-Fructose 1,6-bisphosphate + H2O <=> D-Fructose 6-phosphate + Orthophosphate (R00762, EC 3.1.3.11). Catalysed by fructose-1,6-bisphosphatase II / sedoheptulose-1,7-bisphosphatase: glpX (Q9293_05720).

## Further reactions
Pyruvate <=> Acetyl-CoA. 2 Reduced ferredoxin + Acetyl-CoA + CO2 + 2 H+ <=> 2 Oxidized ferredoxin + Pyruvate + CoA (R01196, EC 1.2.7.1, 1.2.7.11). Catalysed by 2-oxoglutarate/2-oxoacid ferredoxin oxidoreductase subunit alpha: Q9293_06775, Q9293_12630; 2-oxoglutarate/2-oxoacid ferredoxin oxidoreductase subunit beta: Q9293_06770, Q9293_12625; pyruvate-ferredoxin/flavodoxin oxidoreductase: nifJ (Q9293_01855).
Enzyme N6-(dihydrolipoyl)lysine <=> Enzyme N6-(lipoyl)lysine. Enzyme N6-(dihydrolipoyl)lysine + NAD+ <=> Enzyme N6-(lipoyl)lysine + NADH + H+ (R07618, EC 1.8.1.4). Catalysed by dihydrolipoyl dehydrogenase: lpdA (Q9293_17220).
alpha-D-Glucose <=> beta-D-Glucose (R01602, EC 5.1.3.3). Catalysed by aldose 1-epimerase: Q9293_14680.
beta-D-Glucose => beta-D-Glucose 6-phosphate. ATP + beta-D-Glucose <=> ADP + beta-D-Glucose 6-phosphate (R01600, EC 2.7.1.2). Catalysed by glucokinase: Q9293_18475; glucokinase: Q9293_00905, Q9293_02890, Q9293_03350, Q9293_09010, Q9293_11985, Q9293_14415, Q9293_14935.
alpha-D-Glucose 6-phosphate <=> beta-D-Glucose 6-phosphate (R02739, EC 5.3.1.9). Catalysed by glucose-6-phosphate isomerase: Q9293_16280.
alpha-D-Glucose 6-phosphate <=> beta-D-Fructose 6-phosphate (R02740, EC 5.3.1.9). Catalysed by glucose-6-phosphate isomerase: Q9293_16280.
D-Fructose 6-phosphate <=> D-Fructose 1,6-bisphosphate. Diphosphate + D-Fructose 6-phosphate <=> Orthophosphate + D-Fructose 1,6-bisphosphate (R00764, EC 2.7.1.90). Catalysed by ATP-dependent phosphofructokinase / diphosphate-dependent phosphofructokinase: Q9293_06510.
Pyruvate <=> Phosphoenolpyruvate. ATP + Pyruvate + Orthophosphate <=> AMP + Phosphoenolpyruvate + Diphosphate (R00206, EC 2.7.9.1). Catalysed by pyruvate, orthophosphate dikinase: ppdK (Q9293_06275).
Acetate => Acetyl-CoA. ATP + Acetate + CoA <=> AMP + Diphosphate + Acetyl-CoA (R00235, EC 6.2.1.1). Catalysed by acetyl-CoA synthetase: acs (Q9293_04625), acs (Q9293_17265).
Acetaldehyde <=> Acetate. Acetaldehyde + NAD+ + H2O <=> Acetate + NADH + H+ (R00710, EC 1.2.1.3). Catalysed by aldehyde dehydrogenase (NAD+): Q9293_08840.
Ethanol <=> Acetaldehyde. Ethanol + NADP+ <=> Acetaldehyde + NADPH + H+ (R00746, EC 1.1.1.2). Catalysed by alcohol dehydrogenase (NADP+): Q9293_08955.
D-Glucose 1-phosphate <=> alpha-D-Glucose 6-phosphate (R00959, EC 5.4.2.2). Catalysed by phosphoglucomutase: Q9293_10375.

## Compounds on the reference map, across all species
Pyruvate; Acetyl-CoA; D-Glucose; Acetate; Oxaloacetate; Thiamin diphosphate; Phosphoenolpyruvate; Acetaldehyde; D-Fructose 6-phosphate; D-Glucose 1-phosphate; Glycerone phosphate; D-Glyceraldehyde 3-phosphate; (S)-Lactate; 3-Phospho-D-glycerate; beta-D-Glucose; 3-Phospho-D-glyceroyl phosphate; alpha-D-Glucose; D-Fructose 1,6-bisphosphate; Ethanol; 2-Phospho-D-glycerate; alpha-D-Glucose 6-phosphate; 2,3-Bisphospho-D-glycerate; beta-D-Glucose 6-phosphate; Salicin; 2-(alpha-Hydroxyethyl)thiamine diphosphate; Arbutin; Arbutin 6-phosphate; Salicin 6-phosphate; Enzyme N6-(lipoyl)lysine; Enzyme N6-(dihydrolipoyl)lysine; [Dihydrolipoyllysine-residue acetyltransferase] S-acetyldihydrolipoyllysine

## Modules complete in this genome
Glycolysis, core module involving three-carbon compounds (M00002)
Gluconeogenesis, oxaloacetate => fructose-6P (M00003)
Glycolysis (Embden-Meyerhof pathway), glucose => pyruvate (M00001)
Pyruvate oxidation, pyruvate => acetyl-CoA (M00307)

## Related pathways
Citrate cycle (TCA cycle); Pentose phosphate pathway; Starch and sucrose metabolism; Pyruvate metabolism; Propanoate metabolism; Carbon fixation by Calvin cycle
